A KEGG organism pathway
Organism: Pseudomonas aeruginosa SCV20265 (Prokaryotes > Bacteria > other Gammaproteobacteria > Pseudomonas)
Projected from a reference pathway through KEGG orthologs, so not all of it need apply to this organism.

Reaction sequence 1:
1. D-Fructose 6-phosphate + D-Glyceraldehyde 3-phosphate <=> D-Erythrose 4-phosphate + D-Xylulose 5-phosphate (R01067, EC 2.2.1.1). Catalysed by transketolase: SCV20265_0577.
2. D-Erythrose 4-phosphate + D-Fructose 6-phosphate <=> Sedoheptulose 7-phosphate + D-Glyceraldehyde 3-phosphate. Sedoheptulose 7-phosphate + D-Glyceraldehyde 3-phosphate <=> D-Erythrose 4-phosphate + D-Fructose 6-phosphate (R08575, EC 2.2.1.2). Catalysed by transaldolase: SCV20265_2429.
3. Sedoheptulose 7-phosphate + D-Glyceraldehyde 3-phosphate <=> D-Ribose 5-phosphate + D-Xylulose 5-phosphate (R01641, EC 2.2.1.1). Catalysed by transketolase: SCV20265_0577.
4. D-Xylulose 5-phosphate <=> D-Ribulose 5-phosphate. D-Ribulose 5-phosphate <=> D-Xylulose 5-phosphate (R01529, EC 5.1.3.1). Catalysed by ribulose-phosphate 3-epimerase: SCV20265_0638.
5. D-Ribulose 5-phosphate <=> D-Ribose 5-phosphate. D-Ribose 5-phosphate <=> D-Ribulose 5-phosphate (R01056, EC 5.3.1.6). Catalysed by ribose 5-phosphate isomerase A: SCV20265_0344.

Reaction sequence 2:
1. beta-D-Glucose 6-phosphate => D-Glucono-1,5-lactone 6-phosphate. beta-D-Glucose 6-phosphate + NADP+ <=> D-Glucono-1,5-lactone 6-phosphate + NADPH + H+ (R02736, EC 1.1.1.363, 1.1.1.49). Catalysed by glucose-6-phosphate 1-dehydrogenase: SCV20265_1876, SCV20265_6171.
2. D-Glucono-1,5-lactone 6-phosphate => 6-Phospho-D-gluconate. D-Glucono-1,5-lactone 6-phosphate + H2O <=> 6-Phospho-D-gluconate (R02035, EC 3.1.1.31). Catalysed by 6-phosphogluconolactonase: SCV20265_1877; 6-phosphogluconolactonase: SCV20265_0758.
3. 6-Phospho-D-gluconate => 2-Dehydro-3-deoxy-6-phospho-D-gluconate. 6-Phospho-D-gluconate <=> 2-Dehydro-3-deoxy-6-phospho-D-gluconate + H2O (R02036, EC 4.2.1.12). Catalysed by phosphogluconate dehydratase: SCV20265_1863.
4. 2-Dehydro-3-deoxy-6-phospho-D-gluconate <=> D-Glyceraldehyde 3-phosphate + Pyruvate (R05605, EC 4.1.2.14). Catalysed by 2-dehydro-3-deoxyphosphogluconate aldolase / (4S)-4-hydroxy-2-oxoglutarate aldolase: SCV20265_1878, SCV20265_1917.

Reaction sequence 3 (genes listed for only part of it):
1. beta-D-Glucose 6-phosphate => D-Glucono-1,5-lactone 6-phosphate. Reaction R02736 (SCV20265_1876, SCV20265_6171), as in step 1 of reaction sequence 2. Alternatively: beta-D-Glucose 6-phosphate + NAD+ <=> D-Glucono-1,5-lactone 6-phosphate + NADH + H+ (R10907, EC 1.1.1.363). Catalysed by glucose-6-phosphate 1-dehydrogenase: SCV20265_1876, SCV20265_6171.
2. D-Glucono-1,5-lactone 6-phosphate => 6-Phospho-D-gluconate. Reaction R02035 (SCV20265_1877, SCV20265_0758), as in step 2 of reaction sequence 2.
3. 6-Phospho-D-gluconate => D-Ribulose 5-phosphate. Reaction R01528 or R10221. No gene is listed for this step.
4. D-Ribulose 5-phosphate <=> D-Xylulose 5-phosphate. Reaction R01529 (SCV20265_0638), as in step 4 of reaction sequence 1.
5. From the product of step 3: D-Ribulose 5-phosphate <=> D-Ribose 5-phosphate. Reaction R01056 (SCV20265_0344), as in step 5 of reaction sequence 1.
6. D-Ribose 5-phosphate + D-Xylulose 5-phosphate <=> Sedoheptulose 7-phosphate + D-Glyceraldehyde 3-phosphate. Reaction R01641 (SCV20265_0577), as in step 3 of reaction sequence 1.
7. Sedoheptulose 7-phosphate + D-Glyceraldehyde 3-phosphate <=> D-Erythrose 4-phosphate + D-Fructose 6-phosphate. Reaction R08575 (SCV20265_2429), as in step 2 of reaction sequence 1.
8. D-Erythrose 4-phosphate + D-Xylulose 5-phosphate <=> D-Fructose 6-phosphate + D-Glyceraldehyde 3-phosphate. Reaction R01067 (SCV20265_0577), as in step 1 of reaction sequence 1.
9. D-Fructose 6-phosphate <=> alpha-D-Glucose 6-phosphate. alpha-D-Glucose 6-phosphate <=> D-Fructose 6-phosphate (R13199, EC 5.3.1.9). Catalysed by glucose-6-phosphate isomerase: SCV20265_5386.
10. alpha-D-Glucose 6-phosphate <=> beta-D-Glucose 6-phosphate (R02739, EC 5.3.1.9). Catalysed by glucose-6-phosphate isomerase: SCV20265_5386.

Further reactions:
- D-Fructose 1,6-bisphosphate <=> D-Glyceraldehyde 3-phosphate. D-Fructose 1,6-bisphosphate <=> Glycerone phosphate + D-Glyceraldehyde 3-phosphate (R01068, EC 4.1.2.13). Catalysed by fructose-bisphosphate aldolase, class II: SCV20265_0584.
- D-Ribose 5-phosphate <=> 5-Phospho-alpha-D-ribose 1-diphosphate. ATP + D-Ribose 5-phosphate <=> AMP + 5-Phospho-alpha-D-ribose 1-diphosphate (R01049, EC 2.7.6.1). Catalysed by ribose-phosphate pyrophosphokinase: SCV20265_5308.
- 6-Phospho-D-gluconate => 6-Phospho-2-dehydro-D-gluconate. 6-Phospho-D-gluconate + NAD+ <=> 6-Phospho-2-dehydro-D-gluconate + NADH + H+ (R02032, EC 1.1.1.43). Catalysed by phosphogluconate 2-dehydrogenase: SCV20265_3062.
- 6-Phospho-D-gluconate => 6-Phospho-2-dehydro-D-gluconate. 6-Phospho-D-gluconate + NADP+ <=> 6-Phospho-2-dehydro-D-gluconate + NADPH + H+ (R02034, EC 1.1.1.43). Catalysed by phosphogluconate 2-dehydrogenase: SCV20265_3062.
- D-Glyceraldehyde 3-phosphate => 3-Phospho-D-glycerate. D-Glyceraldehyde 3-phosphate + NADP+ + H2O <=> 3-Phospho-D-glycerate + NADPH + H+ (R01058, EC 1.2.1.9). Catalysed by glyceraldehyde-3-phosphate dehydrogenase (NADP+): SCV20265_2998.
- D-Fructose 1,6-bisphosphate => D-Fructose 6-phosphate. D-Fructose 1,6-bisphosphate + H2O <=> D-Fructose 6-phosphate + Orthophosphate (R00762, EC 3.1.3.11). Catalysed by fructose-1,6-bisphosphatase I: SCV20265_5782.
- alpha-D-Glucose 6-phosphate <=> beta-D-Fructose 6-phosphate (R02740, EC 5.3.1.9). Catalysed by glucose-6-phosphate isomerase: SCV20265_5386.
- D-Gluconic acid => 6-Phospho-D-gluconate. ATP + D-Gluconic acid <=> ADP + 6-Phospho-D-gluconate (R01737, EC 2.7.1.12). Catalysed by gluconokinase: SCV20265_3002.
- D-Gluconic acid <=> 2-Keto-D-gluconic acid. D-Gluconic acid + NADP+ <=> 2-Keto-D-gluconic acid + NADPH + H+ (R01739, EC 1.1.1.215). Catalysed by glyoxylate/hydroxypyruvate/2-ketogluconate reductase: SCV20265_1099.
- 2-Keto-D-gluconic acid => 6-Phospho-2-dehydro-D-gluconate. ATP + 2-Keto-D-gluconic acid <=> ADP + 6-Phospho-2-dehydro-D-gluconate (R02658, EC 2.7.1.13). Catalysed by dehydrogluconokinase: SCV20265_3064.
- D-Gluconic acid => 2-Keto-D-gluconic acid. D-Gluconic acid + FAD <=> 2-Keto-D-gluconic acid + FADH2 (R01741, EC 1.1.99.3). Catalysed by gluconate 2-dehydrogenase alpha chain: SCV20265_3060; gluconate 2-dehydrogenase gamma chain: SCV20265_3061; gluconate 2-dehydrogenase (acceptor) , cytochrome c subunit: SCV20265_3059.
- D-Glycerate => 2-Phospho-D-glycerate. D-Glycerate + ATP <=> 2-Phospho-D-glycerate + ADP (R08572, EC 2.7.1.165). Catalysed by glycerate 2-kinase: SCV20265_3922.
- D-Ribose <=> D-Ribose 5-phosphate. ATP + D-Ribose <=> ADP + D-Ribose 5-phosphate (R01051, EC 2.7.1.15). Catalysed by ribokinase: SCV20265_3444.
- alpha-D-Ribose 1-phosphate <=> D-Ribose 5-phosphate (R01057, EC 5.4.2.2). Catalysed by phosphomannomutase / phosphoglucomutase: SCV20265_6048.
- 2-Amino-2-deoxy-D-gluconate => 2-Dehydro-3-deoxy-D-gluconate. 2-Amino-2-deoxy-D-gluconate <=> 2-Dehydro-3-deoxy-D-gluconate + Ammonia (R01544, EC 4.3.1.9). Catalysed by glucosaminate ammonia-lyase: SCV20265_4679.
- Deoxyribose <=> 2-Deoxy-D-ribose 5-phosphate. 2-Deoxy-D-ribose 5-phosphate + ADP <=> Deoxyribose + ATP (R02750, EC 2.7.1.15). Catalysed by ribokinase: SCV20265_3444.
- D-Glucose => D-Glucono-1,5-lactone. D-Glucose + Ubiquinone <=> D-Glucono-1,5-lactone + Ubiquinol (R06620, EC 1.1.5.2). Catalysed by quinoprotein glucose dehydrogenase: SCV20265_3034.
- D-Ribose 1,5-bisphosphate => 5-Phospho-alpha-D-ribose 1-diphosphate. D-Ribose 1,5-bisphosphate + ATP <=> 5-Phospho-alpha-D-ribose 1-diphosphate + ADP (R06836, EC 2.7.4.23). Catalysed by ribose 1,5-bisphosphokinase: SCV20265_1673.

Compounds on the reference map, across all species:
Pyruvate; D-Glucose; D-Fructose 6-phosphate; D-Ribose 5-phosphate; D-Glyceraldehyde 3-phosphate; 5-Phospho-alpha-D-ribose 1-diphosphate; D-Ribose; 3-Phospho-D-glycerate; D-Glucono-1,5-lactone; D-Ribulose 5-phosphate; 2-Dehydro-3-deoxy-D-gluconate; beta-D-Glucose; D-Xylulose 5-phosphate; D-Gluconic acid; D-Glycerate; D-Erythrose 4-phosphate; 6-Phospho-D-gluconate; D-Fructose 1,6-bisphosphate; D-Glyceraldehyde; alpha-D-Ribose 1-phosphate; 2-Phospho-D-glycerate; alpha-D-Glucose 6-phosphate; 2-Deoxy-D-ribose 1-phosphate; 2-Deoxy-D-ribose 5-phosphate; D-Ribose 1,5-bisphosphate; beta-D-Glucose 6-phosphate; D-Ribulose 1,5-bisphosphate; 6-Phospho-2-dehydro-D-gluconate; D-Glucono-1,5-lactone 6-phosphate; Deoxyribose; Sedoheptulose; 2-Amino-2-deoxy-D-gluconate; 2-Dehydro-3-deoxy-6-phospho-D-gluconate; Sedoheptulose 7-phosphate; D-arabino-Hex-3-ulose 6-phosphate; 2-Keto-D-gluconic acid; D-Glucosaminate-6-phosphate

The pathway described above: Pentose phosphate pathway - Pseudomonas aeruginosa SCV20265
KEGG pathway paes00030
Class: Metabolism > Carbohydrate metabolism

The pentose phosphate pathway is a process of glucose turnover that produces NADPH as reducing equivalents and pentoses as essential parts of nucleotides. There are two different phases in the pathway. One is irreversible oxidative phase in which glucose-6P is converted to ribulose-5P by oxidative decarboxylation, and NADPH is generated. The other is reversible non-oxidative phase in which phosphorylated sugars are interconverted to generate xylulose-5P, ribulose-5P, and ribose-5P. Phosphoribosyl pyrophosphate (PRPP) formed from ribose-5P is an activated compound used in the biosynthesis of histidine and purine/pyrimidine nucleotides. This pathway map also shows the Entner-Doudoroff pathway where 6-P-gluconate is dehydrated and then cleaved into pyruvate and glyceraldehyde-3P.

Modules complete in this genome:
- PRPP biosynthesis, ribose-5P => PRPP (M00005)
- Pentose phosphate pathway, non-oxidative phase, fructose-6P => ribose-5P (M00007)
- Entner-Doudoroff pathway, glucose-6P => glyceraldehyde-3P + pyruvate (M00008)

Related pathways:
- Glycolysis / Gluconeogenesis; Pentose and glucuronate interconversions; Galactose metabolism; Purine metabolism; Pyrimidine metabolism; Histidine metabolism; Glyoxylate and dicarboxylate metabolism; Vitamin B6 metabolism
